EMBL GEMs Sphingomonas dokdonensis DSM 21029: Inorganic Ion Transport and Metabolism
Organism: Sphingomonas dokdonensis DSM 21029
32 reactions and 22 genes.
The model file names no subsystems; reactions are grouped by the subsystem or pathway that their identifiers have in BiGG, VMH, KEGG or MetaCyc, so a group may be only a fragment of its pathway.

- Arsenate + 2 Reduced glutathione → Arsenite + Oxidized glutathione + H2O in the cytosol. Arsenate reductase (EC 1.20.4.1), encoded by WP_088365913.1.
- H+ [cytosol] + 2 Chloride [periplasm] → 2 Chloride [cytosol] + H+ [periplasm]. Chloride transport out via proton antiport (2:1) (periplasm), encoded by WP_088368057.1.
- Co2+ [cytosol] + H+ [periplasm] → H+ [cytosol] + Co2+ [periplasm]. Cobalt (Co+2) transport out via proton antiport (periplasm), encoded by WP_088368131.1 or WP_088368460.1.
- 4 Cu+ + 4 H+ + O2 → 4 Cu2+ + 2 H2O in the periplasm. Cuprous Oxidase (Cu+1) (EC 1.16.3), encoded by WP_088366635.1 or WP_088368456.1.
- Cu2+ [periplasm] → Cu2+ [cytosol]. Copper transport in via permease (no H+), no gene assigned.
- Reduced FMN + Isethionic acid + O2 → FMN + Glycolaldehyde + H+ + H2O + Sulfite in the cytosol. FMNH2-dependent monooxygenase (EC 1.14.14.5), encoded by WP_088367418.1.
- Reduced FMN + Methanesulfonate + O2 → Formaldehyde + FMN + H+ + H2O + Sulfite in the cytosol. FMNH2-dependent monooxygenase (methanesulfonate) (EC 1.14.14.5), encoded by WP_088367418.1.
- Ethanesulfonate + Reduced FMN + O2 → Acetaldehyde + FMN + H+ + H2O + Sulfite in the cytosol. FMNH2-dependent monooxygenase (ethanesulfonate), encoded by WP_088367418.1.
- Butanesulfonate + Reduced FMN + O2 → Butanal + FMN + H+ + H2O + Sulfite in the cytosol. FMNH2-dependent monooxygenase (butanesulfonate) (EC 1.14.14.5), encoded by WP_088367418.1.
- Reduced FMN + O2 + Sulfoacetate → FMN + Glyoxylate + H+ + H2O + Sulfite in the cytosol. FMNH2-dependent monooxygenase (sulfoacetate), encoded by WP_088367418.1.
- ATP [cytosol] + H2O [cytosol] + Fe-enterobactin [periplasm] → ADP [cytosol] + Fe-enterobactin [cytosol] + H+ [cytosol] + Phosphate [cytosol]. Fe-enterobactin transport via ABC system (periplasm) (EC 3.6.3.34), no gene assigned.
- FADH2 + 2 Fe-enterobactin → 2 Enterochelin + FAD + 2 Fe2+ + 2 H+ in the cytosol. Fe-enterobactin reduction (Fe(III)-unloading), no gene assigned.
- Enterochelin + UDPglucose → H+ + UDP + Enterobactin monoglycosylated in the cytosol. Glycosyl transferase, no gene assigned.
- UDPglucose + Enterobactin monoglycosylated → H+ + UDP + Salmochelin-S4 in the cytosol. Glycosyl transferase, no gene assigned.
- Fe2+ [cytosol] + H+ [periplasm] → H+ [cytosol] + Fe2+ [periplasm]. Iron (Fe+2) transport out via proton antiport (periplasm), encoded by WP_088368131.1.
- ATP [cytosol] + H2O [cytosol] + Fe2+ [periplasm] → ADP [cytosol] + Fe2+ [cytosol] + H+ [cytosol] + Phosphate [cytosol]. Iron (II) transport via ABC system (periplasm), encoded by WP_088365946.1 or WP_088366190.1 or WP_088367892.1.
- 4 Fe2+ + 4 H+ + O2 → 4 Fe3+ + 2 H2O in the periplasm. Ferroxidase (EC 1.16.3.1), encoded by WP_088366635.1 or WP_088368456.1.
- Enterochelin [periplasm] + H+ [periplasm] → H+ [cytosol] + Enterochelin [extracellular space]. Enterochelin transport (secretion periplasm), encoded by WP_088368063.1.
- Mn2+ [cytosol] + H+ [periplasm] → H+ [cytosol] + Mn2+ [periplasm]. Manganese (Mn+2) transport out via proton antiport (periplasm), encoded by WP_088368131.1 or WP_088368460.1.
- ATP [cytosol] + H2O [cytosol] + Molybdate [periplasm] → ADP [cytosol] + H+ [cytosol] + Molybdate [cytosol] + Phosphate [cytosol]. Molybdate transport via ABC system (periplasm) (EC 3.6.3.29), encoded by WP_088367616.1 and WP_088367617.1 and WP_088367618.1.
- Sodium [cytosol] + H+ [periplasm] → H+ [cytosol] + Sodium [periplasm]. Sodium transport out via proton antiport (cytoplasm to periplasm), encoded by WP_088366360.1 or WP_088368137.1.
- Ammonium [periplasm] ⇌ Ammonium [cytosol]. Ammonia reversible transport (periplasm), encoded by WP_088368151.1 (can also be spontaneous).
- Nickel [cytosol] + H+ [periplasm] → H+ [cytosol] + Nickel [periplasm]. Nickle (Ni+2) transport out via proton antiport (periplasm), encoded by WP_088368131.1 or WP_088368460.1.
- O2 [periplasm] ⇌ O2 [cytosol]. O2 transport via diffusion (periplasm), spontaneous (no gene).
- H+ [periplasm] + Phosphate [periplasm] ⇌ H+ [cytosol] + Phosphate [cytosol]. Phosphate reversible transport via symport (periplasm), encoded by WP_088365925.1.
- H+ [periplasm] + Salmochelin-S4 [periplasm] → H+ [cytosol] + Salmochelin-S4 [extracellular space]. Salmochelin S4 transport secretion periplasm, no gene assigned.
- ATP [cytosol] + H2O [cytosol] + Sulfate [periplasm] → ADP [cytosol] + H+ [cytosol] + Phosphate [cytosol] + Sulfate [cytosol]. Sulfate transport via ABC system (periplasm) (EC 3.6.3.25), encoded by WP_088367616.1 and WP_088367617.1 and WP_088367618.1.
- Zinc [cytosol] + H+ [periplasm] → H+ [cytosol] + Zinc [periplasm]. Zinc (Zn+2) transport out via proton antiport (periplasm), encoded by WP_088368131.1 or WP_088368460.1.
- Cadmium [cytosol] + H+ [periplasm] → H+ [cytosol] + Cadmium [periplasm]. Cadmium (Cd+2) transport out via proton antiport (periplasm), encoded by WP_088368131.1 or WP_088368460.1.
- Cadmium [periplasm] → Cadmium [cytosol]. Cadmium (+2) transport in via permease (no H+), no gene assigned.
- H+ [periplasm] + Potassium [periplasm] → H+ [cytosol] + Potassium [cytosol]. Potassium transport in via proton symport (periplasm), encoded by WP_088367664.1 or WP_088367748.1.
- Potassium [cytosol] + H+ [periplasm] → H+ [cytosol] + Potassium [periplasm]. Potassium transport out via proton antiport (periplasm), encoded by WP_088366214.1 or WP_088367994.1 or WP_088368137.1.

Genes: WP_088365913.1, WP_088368131.1, WP_088368460.1, WP_088368057.1, WP_088366635.1, WP_088368456.1, WP_088367418.1, WP_088365946.1, WP_088366190.1, WP_088367892.1, WP_088368063.1, WP_088367664.1, WP_088367748.1, WP_088366214.1, WP_088367994.1, WP_088368137.1, WP_088367616.1, WP_088367617.1, WP_088367618.1, WP_088366360.1, WP_088368151.1, WP_088365925.1